NAD(+) biosynthesis in Aneurinibacillus aneurinilyticus ATCC 12856

Class: Cofactor biosynthesis. Proteins placed by automatic annotation (unreviewed entries).

Sub-pathway: iminoaspartate from L-aspartate (dehydrogenase route)
Step 1 of 1: aspartate dehydrogenase (EC 1.4.1.21). Genes: nadX (HMPREF0083_05453, U1Y4S7)
  L-aspartate + NAD(+) + H2O = oxaloacetate + NH4(+) + NADH + H(+) [RHEA:11788]
  L-aspartate + NADP(+) + H2O = oxaloacetate + NH4(+) + NADPH + H(+) [RHEA:11784]

Sub-pathway: iminoaspartate from L-aspartate (oxidase route)
Step 1 of 1: L-aspartate oxidase (EC 1.4.3.16). Genes: HMPREF0083_03136 (U1WJJ0)
  L-aspartate + O2 = iminosuccinate + H2O2 [RHEA:25876]

Sub-pathway: nicotinate D-ribonucleotide from nicotinate
Step 1 of 1: nicotinate phosphoribosyltransferase (EC 6.3.4.21). Genes: HMPREF0083_03951 (U1X095), HMPREF0083_04021 (U1YAT2)
  5-phospho-alpha-D-ribose 1-diphosphate + nicotinate + ATP + H2O = nicotinate beta-D-ribonucleotide + ADP + phosphate + diphosphate [RHEA:36163]

Sub-pathway: quinolinate from iminoaspartate
Step 1 of 1: quinolinate synthase (EC 2.5.1.72). Genes: nadA (HMPREF0083_03137, U1X198)
  iminosuccinate + dihydroxyacetone phosphate = quinolinate + phosphate + 2 H2O + H(+) [RHEA:25888]

Sub-pathway: nicotinate D-ribonucleotide from quinolinate
Step 1 of 1: nicotinate-nucleotide diphosphorylase (carboxylating) (EC 2.4.2.19). Genes: HMPREF0083_03135 (U1X2I2)
  nicotinate beta-D-ribonucleotide + CO2 + diphosphate = quinolinate + 5-phospho-alpha-D-ribose 1-diphosphate + 2 H(+) [RHEA:12733]

Sub-pathway: deamido-NAD(+) from nicotinate D-ribonucleotide
Step 1 of 1: nicotinate-nucleotide adenylyltransferase (EC 2.7.7.18). Genes: nadD (HMPREF0083_04020, U1WYY2), nadD (HMPREF0083_03961, U1X0A5)
  nicotinate beta-D-ribonucleotide + ATP + H(+) = deamido-NAD(+) + diphosphate [RHEA:22860]

Sub-pathway: NAD(+) from deamido-NAD(+) (ammonia route)
Step 1 of 1: NAD(+) synthase (EC 6.3.1.5). Genes: nadE (HMPREF0083_05810, U1W959)
  deamido-NAD(+) + NH4(+) + ATP = AMP + diphosphate + NAD(+) + H(+) [RHEA:21188]
